Target: Rab30
Organism: Mus musculus (translated from human by orthology)
Identifier: Q923S9
Protein name: Ras-related protein Rab-30

Regulation collected from pathway and interaction resources:
1. Ar (Androgen receptor) regulates transcription of Rab30 [HTRIdb; PMID 20610535]
2. Foxp3 (Forkhead box protein P3) regulates transcription of Rab30 [HTRIdb; PMID 20554955]